Organism: Carpinus fangiana
Source: MapMan bin assignment (PLAZA 5.0)

FtsZ prokaryotic-tubulin filaments (3):
Cfa010017 Cfa016602 Cfa020268

FtsZ ring placement (5):
Cfa008917, Cfa013909, Cfa014126, Cfa016284, Cfa021434

Dynamin-like protein (1):
Cfa005576

ARC5-recruitment factor (3):
Cfa016358, Cfa021516, Cfa021524

Regulatory protein (1):
Cfa005114

Partitioning factor (1):
Cfa013303

Thylakoid integrity regulatory factor (1):
Cfa006136

Peptidoglycan system (8):
Cfa007923, Cfa012222, Cfa015985, Cfa016285, Cfa016881, Cfa017090, Cfa018656, Cfa019577

MapMan bin: Cell cycle organisation > organelle division > plastid division
Identifier: 13.6.1
Parent bin: Cell cycle organisation > organelle division
Child terms with annotated genes: Cell cycle organisation > organelle division > plastid division > FtsZ prokaryotic-tubulin filaments (3); Cell cycle organisation > organelle division > plastid division > FtsZ ring placement (5); Cell cycle organisation > organelle division > plastid division > dynamin-like protein (ARC5) (1); Cell cycle organisation > organelle division > plastid division > ARC5-recruitment factor (PDV) (3); Cell cycle organisation > organelle division > plastid division > regulatory protein (GC1/SulA) (1); Cell cycle organisation > organelle division > plastid division > plastid-nucleoid partitioning factor (YLMG1) (1); Cell cycle organisation > organelle division > plastid division > thylakoid integrity regulatory factor (FZL) (1); Cell cycle organisation > organelle division > plastid division > peptidoglycan system (8)
